Purine metabolism - Lelliottia jeotgali
KEGG pathway lef00230
Organism: Lelliottia jeotgali (Prokaryotes > Bacteria > Enterobacteria > Lelliottia)
Derived from the reference map by orthology, which does not show that the pathway is active here.
Class: Metabolism > Nucleotide metabolism

De novo purine biosynthesis, PRPP + glutamine => IMP (module M00048, complete in this genome):
1. 5-Phospho-alpha-D-ribose 1-diphosphate + L-Glutamine => 5-Phosphoribosylamine. 5-Phosphoribosylamine + Diphosphate + L-Glutamate <=> L-Glutamine + 5-Phospho-alpha-D-ribose 1-diphosphate + H2O (R01072, EC 2.4.2.14). Catalysed by amidophosphoribosyltransferase: LJPFL01_2934.
2. 5-Phosphoribosylamine => 5'-Phosphoribosylglycinamide. ATP + 5-Phosphoribosylamine + Glycine <=> ADP + Orthophosphate + 5'-Phosphoribosylglycinamide (R04144, EC 6.3.4.13). Catalysed by phosphoribosylamine---glycine ligase: LJPFL01_0215.
3. 5'-Phosphoribosylglycinamide => 5'-Phosphoribosyl-N-formylglycinamide. 10-Formyltetrahydrofolate + 5'-Phosphoribosylglycinamide <=> Tetrahydrofolate + 5'-Phosphoribosyl-N-formylglycinamide (R04325, EC 2.1.2.2). Catalysed by phosphoribosylglycinamide formyltransferase 1: LJPFL01_3041. Alternatively: Formate + ATP + 5'-Phosphoribosylglycinamide <=> ADP + Orthophosphate + 5'-Phosphoribosyl-N-formylglycinamide (R06974, EC 6.3.1.21). Catalysed by phosphoribosylglycinamide formyltransferase 2: LJPFL01_2484.
4. 5'-Phosphoribosyl-N-formylglycinamide => 2-(Formamido)-N1-(5'-phosphoribosyl)acetamidine. ATP + 5'-Phosphoribosyl-N-formylglycinamide + L-Glutamine + H2O <=> ADP + Orthophosphate + 2-(Formamido)-N1-(5'-phosphoribosyl)acetamidine + L-Glutamate (R04463, EC 6.3.5.3). Catalysed by phosphoribosylformylglycinamidine synthase: LJPFL01_3097.
5. 2-(Formamido)-N1-(5'-phosphoribosyl)acetamidine => Aminoimidazole ribotide. ATP + 2-(Formamido)-N1-(5'-phosphoribosyl)acetamidine <=> ADP + Orthophosphate + Aminoimidazole ribotide (R04208, EC 6.3.3.1). Catalysed by phosphoribosylformylglycinamidine cyclo-ligase: LJPFL01_3040.
6. Aminoimidazole ribotide => 5-Carboxyamino-1-(5-phospho-D-ribosyl)imidazole. ATP + Aminoimidazole ribotide + HCO3- <=> ADP + Orthophosphate + 5-Carboxyamino-1-(5-phospho-D-ribosyl)imidazole (R07404, EC 6.3.4.18). Catalysed by 5-(carboxyamino)imidazole ribonucleotide synthase: LJPFL01_1064.
7. 5-Carboxyamino-1-(5-phospho-D-ribosyl)imidazole <=> 1-(5-Phospho-D-ribosyl)-5-amino-4-imidazolecarboxylate (R07405, EC 5.4.99.18). Catalysed by 5-(carboxyamino)imidazole ribonucleotide mutase: LJPFL01_1065.
8. 1-(5-Phospho-D-ribosyl)-5-amino-4-imidazolecarboxylate <=> 1-(5'-Phosphoribosyl)-5-amino-4-(N-succinocarboxamide)-imidazole. ATP + 1-(5-Phospho-D-ribosyl)-5-amino-4-imidazolecarboxylate + L-Aspartate <=> ADP + Orthophosphate + 1-(5'-Phosphoribosyl)-5-amino-4-(N-succinocarboxamide)-imidazole (R04591, EC 6.3.2.6). Catalysed by phosphoribosylaminoimidazole-succinocarboxamide synthase: LJPFL01_3024.
9. 1-(5'-Phosphoribosyl)-5-amino-4-(N-succinocarboxamide)-imidazole <=> 1-(5'-Phosphoribosyl)-5-amino-4-imidazolecarboxamide. 1-(5'-Phosphoribosyl)-5-amino-4-(N-succinocarboxamide)-imidazole <=> Fumarate + 1-(5'-Phosphoribosyl)-5-amino-4-imidazolecarboxamide (R04559, EC 4.3.2.2). Catalysed by adenylosuccinate lyase: LJPFL01_1667.
10. 1-(5'-Phosphoribosyl)-5-amino-4-imidazolecarboxamide => 1-(5'-Phosphoribosyl)-5-formamido-4-imidazolecarboxamide. 10-Formyltetrahydrofolate + 1-(5'-Phosphoribosyl)-5-amino-4-imidazolecarboxamide <=> Tetrahydrofolate + 1-(5'-Phosphoribosyl)-5-formamido-4-imidazolecarboxamide (R04560, EC 2.1.2.3). Catalysed by phosphoribosylaminoimidazolecarboxamide formyltransferase / IMP cyclohydrolase: LJPFL01_0216.
11. 1-(5'-Phosphoribosyl)-5-formamido-4-imidazolecarboxamide <=> IMP. IMP + H2O <=> 1-(5'-Phosphoribosyl)-5-formamido-4-imidazolecarboxamide (R01127, EC 3.5.4.10). Catalysed by phosphoribosylaminoimidazolecarboxamide formyltransferase / IMP cyclohydrolase: LJPFL01_0216.

Guanine ribonucleotide biosynthesis, IMP => GDP,GTP (module M00050, complete in this genome):
1. IMP => Xanthosine 5'-phosphate. IMP + NAD+ + H2O <=> Xanthosine 5'-phosphate + NADH + H+ (R01130, EC 1.1.1.205). Catalysed by IMP dehydrogenase: LJPFL01_3047.
2. Xanthosine 5'-phosphate => GMP. ATP + Xanthosine 5'-phosphate + Ammonia <=> AMP + Diphosphate + GMP (R01230, EC 6.3.5.2). Catalysed by GMP synthase (glutamine-hydrolysing): LJPFL01_3046. Alternatively: ATP + Xanthosine 5'-phosphate + L-Glutamine + H2O <=> AMP + Diphosphate + GMP + L-Glutamate (R01231, EC 6.3.5.2). Catalysed by GMP synthase (glutamine-hydrolysing): LJPFL01_3046.
3. GMP <=> GDP. ATP + GMP <=> ADP + GDP (R00332, EC 2.7.4.8). Catalysed by guanylate kinase: LJPFL01_0083.
4. GDP <=> GTP. ATP + GDP <=> ADP + GTP (R00330, EC 2.7.4.6). Catalysed by nucleoside-diphosphate kinase: LJPFL01_3058.

Adenine ribonucleotide biosynthesis, IMP => ADP,ATP (module M00049, complete in this genome):
1. IMP => N6-(1,2-Dicarboxyethyl)-AMP. GTP + IMP + L-Aspartate <=> GDP + Orthophosphate + N6-(1,2-Dicarboxyethyl)-AMP (R01135, EC 6.3.4.4). Catalysed by adenylosuccinate synthase: LJPFL01_0409.
2. N6-(1,2-Dicarboxyethyl)-AMP => AMP. N6-(1,2-Dicarboxyethyl)-AMP <=> Fumarate + AMP (R01083, EC 4.3.2.2). Catalysed by adenylosuccinate lyase: LJPFL01_1667.
3. AMP <=> ADP. ATP + AMP <=> 2 ADP (R00127, EC 2.7.4.3). Catalysed by adenylate kinase: LJPFL01_1038.
4. ADP <=> ATP. ATP + NDP <=> ADP + Nucleoside triphosphate (R00331, EC 2.7.4.6). Catalysed by nucleoside-diphosphate kinase: LJPFL01_3058.

Deoxyribonucleotide biosynthesis, ADP/GDP/CDP/UDP => dATP/dGTP/dCTP/dUTP (module M00053, complete in this genome):
1. ADP => dADP. dADP + Thioredoxin disulfide + H2O <=> Thioredoxin + ADP (R02017, EC 1.17.4.1). Catalysed by ribonucleoside-diphosphate reductase alpha chain: LJPFL01_2872, LJPFL01_3196; ribonucleoside-diphosphate reductase beta chain: LJPFL01_2873, LJPFL01_3197.
2. dADP <=> dATP. ATP + dADP <=> ADP + dATP (R01137, EC 2.7.4.6). Catalysed by nucleoside-diphosphate kinase: LJPFL01_3058.
3. New starting compound: GDP => dGDP. dGDP + Thioredoxin disulfide + H2O <=> GDP + Thioredoxin (R02019, EC 1.17.4.1). Catalysed by ribonucleoside-diphosphate reductase alpha chain: LJPFL01_2872, LJPFL01_3196; ribonucleoside-diphosphate reductase beta chain: LJPFL01_2873, LJPFL01_3197.
4. dGDP <=> dGTP. ATP + dGDP <=> ADP + dGTP (R01857, EC 2.7.4.6). Catalysed by nucleoside-diphosphate kinase: LJPFL01_3058.
5. New starting compound: CDP => dCDP. dCDP + Thioredoxin disulfide + H2O <=> Thioredoxin + CDP (R02024, EC 1.17.4.1). Catalysed by ribonucleoside-diphosphate reductase alpha chain: LJPFL01_2872, LJPFL01_3196; ribonucleoside-diphosphate reductase beta chain: LJPFL01_2873, LJPFL01_3197.
6. dCDP => dCTP. ATP + dCDP <=> ADP + dCTP (R02326, EC 2.7.4.6). Catalysed by nucleoside-diphosphate kinase: LJPFL01_3058.
7. New starting compound: UDP => dUDP. dUDP + Thioredoxin disulfide + H2O <=> Thioredoxin + UDP (R02018, EC 1.17.4.1). Catalysed by ribonucleoside-diphosphate reductase alpha chain: LJPFL01_2872, LJPFL01_3196; ribonucleoside-diphosphate reductase beta chain: LJPFL01_2873, LJPFL01_3197.
8. dUDP => dUTP. ATP + dUDP <=> ADP + dUTP (R02331, EC 2.7.4.6). Catalysed by nucleoside-diphosphate kinase: LJPFL01_3058.

Adenine ribonucleotide degradation, AMP => Urate (module M00958, partly present):
1. AMP => IMP. Reaction R00181. No gene is listed for this step.
2. IMP => Inosine. IMP + H2O <=> Inosine + Orthophosphate (R01126, EC 3.1.3.5, 3.1.3.-). Catalysed by 5'-nucleotidase: LJPFL01_1244; 5'/3'-nucleotidase: LJPFL01_3264; 5'-nucleotidase / UDP-sugar diphosphatase: LJPFL01_1044; GMP/IMP 5'-nucleotidase: LJPFL01_3918.
3. From the substrate of step 1: AMP => Adenosine. AMP + H2O <=> Adenosine + Orthophosphate (R00183, EC 3.1.3.5). Catalysed by 5'-nucleotidase: LJPFL01_1244; 5'/3'-nucleotidase: LJPFL01_3264; 5'-nucleotidase / UDP-sugar diphosphatase: LJPFL01_1044.
4. Adenosine => Inosine. Adenosine + H2O <=> Inosine + Ammonia (R01560, EC 3.5.4.4). Catalysed by adenosine deaminase: LJPFL01_1885; purine-nucleoside/S-methyl-5'-thioadenosine phosphorylase / adenosine deaminase: LJPFL01_3128.
5. Inosine <=> Hypoxanthine. Inosine + Orthophosphate <=> Hypoxanthine + alpha-D-Ribose 1-phosphate (R01863, EC 2.4.2.1). Catalysed by purine-nucleoside phosphorylase: LJPFL01_0583; purine-nucleoside phosphorylase: LJPFL01_0622; purine-nucleoside/S-methyl-5'-thioadenosine phosphorylase / adenosine deaminase: LJPFL01_3128; purine/pyrimidine-nucleoside phosphorylase: LJPFL01_0935.
6. Hypoxanthine => Xanthine. Reaction R01768 or R01769. No gene is listed for this step.
7. Xanthine => Urate. Reaction R02103 or R02107. No gene is listed for this step.

Guanine ribonucleotide degradation, GMP => Urate (module M00959, partly present):
1. GMP => Guanosine. GMP + H2O <=> Guanosine + Orthophosphate (R01227, EC 3.1.3.5, 3.1.3.-). Catalysed by 5'-nucleotidase: LJPFL01_1244; 5'/3'-nucleotidase: LJPFL01_3264; 5'-nucleotidase / UDP-sugar diphosphatase: LJPFL01_1044; GMP/IMP 5'-nucleotidase: LJPFL01_3918.
2. Guanosine <=> Guanine. Guanosine + Orthophosphate <=> Guanine + alpha-D-Ribose 1-phosphate (R02147, EC 2.4.2.1). Catalysed by purine-nucleoside phosphorylase: LJPFL01_0583; purine-nucleoside phosphorylase: LJPFL01_0622; purine-nucleoside/S-methyl-5'-thioadenosine phosphorylase / adenosine deaminase: LJPFL01_3128; purine/pyrimidine-nucleoside phosphorylase: LJPFL01_0935.
3. Guanine => Xanthine. Reaction R01676. No gene is listed for this step.
4. Xanthine => Urate. Reaction R02103 or R02107. No gene is listed for this step.

Further reactions:
- 5-Hydroxyisourate => 5-Hydroxy-2-oxo-4-ureido-2,5-dihydro-1H-imidazole-5-carboxylate. 5-Hydroxyisourate + H2O <=> 5-Hydroxy-2-oxo-4-ureido-2,5-dihydro-1H-imidazole-5-carboxylate (R06601, EC 3.5.2.17). Catalysed by 5-hydroxyisourate hydrolase: LJPFL01_0063.
- D-Ribose 5-phosphate => 5-Phospho-alpha-D-ribose 1-diphosphate. ATP + D-Ribose 5-phosphate <=> AMP + 5-Phospho-alpha-D-ribose 1-diphosphate (R01049, EC 2.7.6.1). Catalysed by ribose-phosphate pyrophosphokinase: LJPFL01_2377.
- 1-(5'-Phosphoribosyl)-5-amino-4-imidazolecarboxamide <=> 5-Amino-4-imidazolecarboxyamide. 1-(5'-Phosphoribosyl)-5-amino-4-imidazolecarboxamide + Diphosphate <=> 5-Amino-4-imidazolecarboxyamide + 5-Phospho-alpha-D-ribose 1-diphosphate (R04378, EC 2.4.2.7). Catalysed by adenine phosphoribosyltransferase: LJPFL01_1033.
- AMP => Adenine. AMP + H2O <=> Adenine + D-Ribose 5-phosphate (R00182, EC 3.2.2.4). Catalysed by AMP nucleosidase: LJPFL01_2683; pyrimidine/purine-5'-nucleotide nucleosidase: LJPFL01_3310.
- Hypoxanthine => IMP. IMP + Diphosphate <=> Hypoxanthine + 5-Phospho-alpha-D-ribose 1-diphosphate (R01132, EC 2.4.2.8). Catalysed by hypoxanthine phosphoribosyltransferase: LJPFL01_0762.
- Adenine <=> Deoxyadenosine. Deoxyadenosine + Orthophosphate <=> Adenine + 2-Deoxy-D-ribose 1-phosphate (R02557, EC 2.4.2.1). Catalysed by purine-nucleoside phosphorylase: LJPFL01_0583; purine-nucleoside phosphorylase: LJPFL01_0622.
- dAMP <=> dADP. ATP + dAMP <=> ADP + dADP (R01547, EC 2.7.4.3). Catalysed by adenylate kinase: LJPFL01_1038.
- dAMP <=> Deoxyadenosine. dAMP + H2O <=> Deoxyadenosine + Orthophosphate (R02088, EC 3.1.3.5, 3.1.3.89). Catalysed by 5'-nucleotidase: LJPFL01_1244; 5'/3'-nucleotidase: LJPFL01_3264; 5'-deoxynucleotidase: LJPFL01_2907; 5'-nucleotidase / UDP-sugar diphosphatase: LJPFL01_1044.
- Deoxyadenosine => Deoxyinosine. Deoxyadenosine + H2O <=> Deoxyinosine + Ammonia (R02556, EC 3.5.4.4). Catalysed by adenosine deaminase: LJPFL01_1885.
- Deoxyinosine <=> Hypoxanthine. Deoxyinosine + Orthophosphate <=> Hypoxanthine + 2-Deoxy-D-ribose 1-phosphate (R02748, EC 2.4.2.1). Catalysed by purine-nucleoside phosphorylase: LJPFL01_0583; purine-nucleoside phosphorylase: LJPFL01_0622.
- AMP <=> Adenine. AMP + Diphosphate <=> Adenine + 5-Phospho-alpha-D-ribose 1-diphosphate (R00190, EC 2.4.2.7). Catalysed by adenine phosphoribosyltransferase: LJPFL01_1033.
- Inosine <=> IMP. ATP + Inosine <=> ADP + IMP (R01131, EC 2.7.1.73). Catalysed by inosine kinase: LJPFL01_1040.
- Adenosine <=> Adenine. Adenosine + Orthophosphate <=> Adenine + alpha-D-Ribose 1-phosphate (R01561, EC 2.4.2.1). Catalysed by purine-nucleoside phosphorylase: LJPFL01_0583; purine-nucleoside phosphorylase: LJPFL01_0622; purine-nucleoside/S-methyl-5'-thioadenosine phosphorylase / adenosine deaminase: LJPFL01_3128; purine/pyrimidine-nucleoside phosphorylase: LJPFL01_0935.
- Xanthine => Xanthosine 5'-phosphate. Xanthosine 5'-phosphate + Diphosphate <=> Xanthine + 5-Phospho-alpha-D-ribose 1-diphosphate (R02142, EC 2.4.2.22, 2.4.2.8). Catalysed by hypoxanthine phosphoribosyltransferase: LJPFL01_0762; xanthine phosphoribosyltransferase: LJPFL01_0853.
- Xanthosine 5'-phosphate => Xanthosine. Xanthosine 5'-phosphate + H2O <=> Xanthosine + Orthophosphate (R02719, EC 3.1.3.5). Catalysed by 5'-nucleotidase: LJPFL01_1244; 5'/3'-nucleotidase: LJPFL01_3264; 5'-nucleotidase / UDP-sugar diphosphatase: LJPFL01_1044.
- Xanthosine <=> Xanthine. Xanthosine + Orthophosphate <=> Xanthine + alpha-D-Ribose 1-phosphate (R02297, EC 2.4.2.1). Catalysed by purine-nucleoside phosphorylase: LJPFL01_0583; purine-nucleoside phosphorylase: LJPFL01_0622; purine/pyrimidine-nucleoside phosphorylase: LJPFL01_0935.
- Urea => HCO3- + Ammonia. Urea + 2 H2O <=> HCO3- + 2 Ammonia (R13420, EC 3.5.1.5). Catalysed by urease subunit alpha: LJPFL01_3564; urease subunit beta: LJPFL01_3563; urease subunit gamma: LJPFL01_3562.
- Carbamoyl phosphate => HCO3- + Ammonia. ATP + Ammonia + HCO3- <=> ADP + Carbamoyl phosphate + H2O (R00150, EC 2.7.2.2). Catalysed by carbamate kinase: LJPFL01_0501, LJPFL01_3182.
- P1,P4-Bis(5'-adenosyl)tetraphosphate => ADP. P1,P4-Bis(5'-adenosyl)tetraphosphate + H2O <=> 2 ADP (R00125, EC 3.6.1.41). Catalysed by bis(5'-nucleosyl)-tetraphosphatase (symmetrical): LJPFL01_0688.
- ATP => AMP. ATP + H2O <=> AMP + Diphosphate (R00087, EC 3.6.1.9). Catalysed by nucleoside triphosphate diphosphatase: LJPFL01_3295.
- ATP => 3',5'-Cyclic AMP. ATP <=> 3',5'-Cyclic AMP + Diphosphate (R00089, EC 4.6.1.1). Catalysed by adenylate cyclase, class 1: LJPFL01_4105.
- 3',5'-Cyclic AMP => AMP. 3',5'-Cyclic AMP + H2O <=> AMP (R00191, EC 3.1.4.53). Catalysed by 3',5'-cyclic-AMP phosphodiesterase: LJPFL01_3542.
- ATP => dATP. ATP + Formate <=> dATP + CO2 + H2O (R11634, EC 1.1.98.6). Catalysed by ribonucleoside-triphosphate reductase (formate): LJPFL01_0485.
- GMP => IMP. IMP + Ammonia + NADP+ <=> GMP + NADPH + H+ (R01134, EC 1.7.1.7). Catalysed by GMP reductase: LJPFL01_0739.
- GMP <=> Guanosine. ATP + Guanosine <=> ADP + GMP (R01228, EC 2.7.1.73). Catalysed by inosine kinase: LJPFL01_1040.
- Guanine => GMP. GMP + Diphosphate <=> Guanine + 5-Phospho-alpha-D-ribose 1-diphosphate (R01229, EC 2.4.2.22, 2.4.2.8). Catalysed by hypoxanthine phosphoribosyltransferase: LJPFL01_0762; xanthine phosphoribosyltransferase: LJPFL01_0853.
- dGTP => dGMP. dGTP + H2O <=> dGMP + Diphosphate (R01855, EC 3.6.1.-). Catalysed by XTP/dITP diphosphohydrolase: LJPFL01_3435.
- dGMP <=> Deoxyguanosine. dGMP + H2O <=> Deoxyguanosine + Orthophosphate (R01968, EC 3.1.3.5, 3.1.3.89). Catalysed by 5'-nucleotidase: LJPFL01_1244; 5'/3'-nucleotidase: LJPFL01_3264; 5'-deoxynucleotidase: LJPFL01_2907; 5'-nucleotidase / UDP-sugar diphosphatase: LJPFL01_1044.
- dGMP <=> dGDP. ATP + dGMP <=> ADP + dGDP (R02090, EC 2.7.4.8). Catalysed by guanylate kinase: LJPFL01_0083.
- N6-Succino-2-amino-2'-deoxyadenylate => dZMP. N6-Succino-2-amino-2'-deoxyadenylate <=> dZMP + Fumarate (R12851, EC 4.3.2.2). Catalysed by adenylosuccinate lyase: LJPFL01_1667.
- dZMP => dZDP. dZMP + ATP <=> dZDP + ADP (R12852, EC 2.7.4.8). Catalysed by guanylate kinase: LJPFL01_0083.
- dZDP => dZTP. dZDP + ATP <=> dZTP + ADP (R12853, EC 2.7.4.6). Catalysed by nucleoside-diphosphate kinase: LJPFL01_3058.
- Deoxyguanosine <=> Guanine. Deoxyguanosine + Orthophosphate <=> Guanine + 2-Deoxy-D-ribose 1-phosphate (R01969, EC 2.4.2.1). Catalysed by purine-nucleoside phosphorylase: LJPFL01_0583; purine-nucleoside phosphorylase: LJPFL01_0622.
- dGTP => Deoxyguanosine. dGTP + H2O <=> Deoxyguanosine + Triphosphate (R01856, EC 3.1.5.1). Catalysed by dGTPase: LJPFL01_0789.
- GTP => GMP. GTP + H2O <=> GMP + Diphosphate (R00426, EC 3.6.1.9). Catalysed by nucleoside triphosphate diphosphatase: LJPFL01_3295.
- GTP => Guanosine 3'-diphosphate 5'-triphosphate. ATP + GTP <=> AMP + Guanosine 3'-diphosphate 5'-triphosphate (R00429, EC 2.7.6.5). Catalysed by GTP pyrophosphokinase: LJPFL01_3296; GTP diphosphokinase / guanosine-3',5'-bis(diphosphate) 3'-diphosphatase: LJPFL01_0081.
- Guanosine 3'-diphosphate 5'-triphosphate <=> Guanosine 3',5'-bis(diphosphate). Guanosine 3'-diphosphate 5'-triphosphate + H2O <=> Guanosine 3',5'-bis(diphosphate) + Orthophosphate (R03409, EC 3.6.1.11, 3.6.1.40). Catalysed by exopolyphosphatase / guanosine-5'-triphosphate,3'-diphosphate pyrophosphatase: LJPFL01_3043, LJPFL01_4125.
- Guanosine 3',5'-bis(diphosphate) <=> GDP. Guanosine 3',5'-bis(diphosphate) + H2O <=> GDP + Diphosphate (R00336, EC 3.1.7.2). Catalysed by GTP diphosphokinase / guanosine-3',5'-bis(diphosphate) 3'-diphosphatase: LJPFL01_0081.
- GTP => 3',5'-Cyclic GMP. GTP <=> 3',5'-Cyclic GMP + Diphosphate (R00434, EC 4.6.1.1). Catalysed by adenylate cyclase, class 1: LJPFL01_4105.
- GTP => dGTP. GTP + Formate <=> dGTP + CO2 + H2O (R11633, EC 1.1.98.6). Catalysed by ribonucleoside-triphosphate reductase (formate): LJPFL01_0485.
- ITP => IDP. ITP + H2O <=> IDP + Orthophosphate (R00719, EC 3.6.1.73). Catalysed by inosine/xanthosine triphosphatase: LJPFL01_0633.
- IDP <=> ITP. ATP + IDP <=> ADP + ITP (R00722, EC 2.7.4.6). Catalysed by nucleoside-diphosphate kinase: LJPFL01_3058.
- ITP => IMP. ITP + H2O <=> IMP + Diphosphate (R00720, EC 3.6.1.66). Catalysed by XTP/dITP diphosphohydrolase: LJPFL01_3435; nucleoside triphosphate diphosphatase: LJPFL01_3295.
- ADP-ribose => D-Ribose 5-phosphate. ADP-ribose + H2O <=> AMP + D-Ribose 5-phosphate (R01054, EC 3.6.1.13, 3.6.1.-). Catalysed by ADP-ribose diphosphatase: LJPFL01_3544; ADP compounds hydrolase: LJPFL01_3915.
- alpha-D-Ribose 1-phosphate <=> D-Ribose 5-phosphate (R01057, EC 5.4.2.2, 5.4.2.7). Catalysed by phosphoglucomutase: LJPFL01_1257; phosphopentomutase: LJPFL01_0621.
- XTP => Xanthosine 5'-phosphate. XTP + H2O <=> Xanthosine 5'-phosphate + Diphosphate (R02720, EC 3.6.1.66). Catalysed by XTP/dITP diphosphohydrolase: LJPFL01_3435.
- dIDP <=> dITP. ATP + dIDP <=> ADP + dITP (R03530, EC 2.7.4.6). Catalysed by nucleoside-diphosphate kinase: LJPFL01_3058.
- dITP => 2'-Deoxyinosine 5'-phosphate. dITP + H2O <=> 2'-Deoxyinosine 5'-phosphate + Diphosphate (R03531, EC 3.6.1.66). Catalysed by XTP/dITP diphosphohydrolase: LJPFL01_3435.
- 2',3'-Cyclic AMP => 3'-AMP. 2',3'-Cyclic AMP + H2O <=> 3'-AMP (R03537, EC 3.1.4.16). Catalysed by 2',3'-cyclic-nucleotide 2'-phosphodiesterase / 3'-nucleotidase: LJPFL01_0447.
- 3'-AMP => Adenosine. 3'-AMP + H2O <=> Adenosine + Orthophosphate (R01562, EC 3.1.3.6). Catalysed by 2',3'-cyclic-nucleotide 2'-phosphodiesterase / 3'-nucleotidase: LJPFL01_0447; 5'/3'-nucleotidase: LJPFL01_3264.
- 2',3'-Cyclic GMP => Guanosine 3'-phosphate. 2',3'-Cyclic GMP + H2O <=> Guanosine 3'-phosphate (R05135, EC 3.1.4.16). Catalysed by 2',3'-cyclic-nucleotide 2'-phosphodiesterase / 3'-nucleotidase: LJPFL01_0447.
- Guanosine 3'-phosphate => Guanosine. Guanosine 3'-phosphate + H2O <=> Guanosine + Orthophosphate (R02148, EC 3.1.3.6). Catalysed by 2',3'-cyclic-nucleotide 2'-phosphodiesterase / 3'-nucleotidase: LJPFL01_0447; 5'/3'-nucleotidase: LJPFL01_3264.
- Sulfate => Adenylyl sulfate. ATP + Sulfate <=> Diphosphate + Adenylyl sulfate (R00529, EC 2.7.7.4). Catalysed by sulfate adenylyltransferase subunit 1: LJPFL01_3271; sulfate adenylyltransferase subunit 2: LJPFL01_3272.
- Adenylyl sulfate => 3'-Phosphoadenylyl sulfate. ATP + Adenylyl sulfate <=> ADP + 3'-Phosphoadenylyl sulfate (R00509, EC 2.7.1.25). Catalysed by adenylylsulfate kinase: LJPFL01_3270.

Modules complete in this genome:
- De novo purine biosynthesis, PRPP + glutamine => IMP (M00048)
- Adenine ribonucleotide biosynthesis, IMP => ADP,ATP (M00049)
- Guanine ribonucleotide biosynthesis, IMP => GDP,GTP (M00050)
- Deoxyribonucleotide biosynthesis, ADP/GDP/CDP/UDP => dATP/dGTP/dCTP/dUTP (M00053)
- PRPP biosynthesis, ribose-5P => PRPP (M00005)
